# Coenzyme metabolism > chlorophyll metabolism > chlorophyll biosynthesis > chlorophyllide a oxygenase (CAO)

Organism: Arabidopsis thaliana
Source: MapMan bin assignment (PLAZA 5.0)

Genes assigned to this bin (1):
- CH1 (Pheophorbide a oxygenase family protein with Rieske 2Fe-2S domain-containing protein)

Identifier: 7.13.1.6
Parent bin: Coenzyme metabolism > chlorophyll metabolism > chlorophyll biosynthesis
